Amino sugar and nucleotide sugar metabolism - Corynebacterium jamesii
KEGG pathway cjam00520
Organism: Corynebacterium jamesii (Prokaryotes > Bacteria > Actinomycetota > Corynebacterium)
Projected from a reference pathway through KEGG orthologs, so not all of it need apply to this organism.
Only part of this genome's gene assignments is listed here.
Class: Metabolism > Glycan biosynthesis and metabolism

Reactions
* alpha-D-Glucosamine 1-phosphate => N-Acetyl-alpha-D-glucosamine 1-phosphate. Acetyl-CoA + alpha-D-Glucosamine 1-phosphate <=> CoA + N-Acetyl-alpha-D-glucosamine 1-phosphate (R05332, EC 2.3.1.157). Catalysed by bifunctional UDP-N-acetylglucosamine pyrophosphorylase / glucosamine-1-phosphate N-acetyltransferase: glmU (ACKFRT_00420).
* N-Acetyl-alpha-D-glucosamine 1-phosphate => UDP-N-acetyl-alpha-D-glucosamine. UTP + N-Acetyl-alpha-D-glucosamine 1-phosphate <=> Diphosphate + UDP-N-acetyl-alpha-D-glucosamine (R00416, EC 2.7.7.23). Catalysed by bifunctional UDP-N-acetylglucosamine pyrophosphorylase / glucosamine-1-phosphate N-acetyltransferase: glmU.
* alpha-D-Glucose 6-phosphate <=> D-Glucose 1-phosphate. D-Glucose 1-phosphate <=> alpha-D-Glucose 6-phosphate (R00959, EC 5.4.2.2). Catalysed by phosphoglucomutase: pgm (ACKFRT_06210).
* UDP-glucose <=> UDP-alpha-D-galactose (R00291, EC 5.1.3.2). Catalysed by UDP-glucose 4-epimerase: galE (ACKFRT_02505).
* D-Glucose 1-phosphate <=> ADP-glucose. ATP + D-Glucose 1-phosphate <=> Diphosphate + ADP-glucose (R00948, EC 2.7.7.27). Catalysed by glucose-1-phosphate adenylyltransferase: glgC (ACKFRT_01010).
